Pathway: Selenocompound metabolism - Rodentibacter haemolyticus
KEGG pathway rhae00450
Organism: Rodentibacter haemolyticus (Prokaryotes > Bacteria > other Gammaproteobacteria > Rodentibacter)
Derived from the reference map by orthology, which does not show that the pathway is active here.
Only part of this genome's gene assignments is listed here.
Class: Metabolism > Metabolism of other amino acids

Reactions
  Hydrogen selenide => Selenophosphoric acid. ATP + Hydrogen selenide + H2O <=> AMP + Selenophosphoric acid + Orthophosphate (R03595, EC 2.7.9.3). Catalysed by selenide, water dikinase: selD (IHV77_01905).
  L-Seryl-tRNA(Sec) + Selenophosphoric acid => L-Selenocysteinyl-tRNA(Sec). L-Seryl-tRNA(Sec) + Selenophosphoric acid <=> L-Selenocysteinyl-tRNA(Sec) + Orthophosphate (R08219, EC 2.9.1.1). Catalysed by L-seryl-tRNA(Ser) seleniumtransferase: IHV77_05720.
  L-Selenocysteine => L-Selenocystathionine. O-Phosphorylhomoserine + L-Selenocysteine <=> L-Selenocystathionine + Orthophosphate (R04944, EC 2.5.1.48). Catalysed by cystathionine gamma-synthase: IHV77_01825.
  L-Selenocystathionine => Selenohomocysteine. L-Selenocystathionine + H2O <=> Selenohomocysteine + Ammonia + Pyruvate (R04941, EC 4.4.1.13). Catalysed by cysteine-S-conjugate beta-lyase: metC (IHV77_01430).
  Selenohomocysteine => L-Selenomethionine. Selenohomocysteine + 5-Methyltetrahydropteroyltri-L-glutamate <=> L-Selenomethionine + Tetrahydropteroyltri-L-glutamate (R09365, EC 2.1.1.13, 2.1.1.14). Catalysed by 5-methyltetrahydrofolate--homocysteine methyltransferase: metH (IHV77_04705); 5-methyltetrahydropteroyltriglutamate--homocysteine methyltransferase: metE (IHV77_11335).
  L-Selenomethionine => Selenomethionyl-tRNA(Met). ATP + L-Selenomethionine + tRNA(Met) <=> AMP + Diphosphate + Selenomethionyl-tRNA(Met) (R04773, EC 6.1.1.10). Catalysed by methionyl-tRNA synthetase: metG (IHV77_11360).
  L-Selenocysteine => L-Selenocystathionine. O-Succinyl-L-homoserine + L-Selenocysteine <=> L-Selenocystathionine + Succinate (R04946, EC 2.5.1.48). Catalysed by cystathionine gamma-synthase: IHV77_01825.
  Selenite => Hydrogen selenide. Hydrogen selenide + 3 NADP+ + 3 H2O <=> Selenite + 3 NADPH + 5 H+ (R03596, EC 1.8.1.9). Catalysed by thioredoxin reductase (NADPH): trxB (IHV77_01930).
  Methylselenic acid => Methaneselenol. 2 NADPH + 2 H+ + Methylselenic acid <=> 2 NADP+ + 2 H2O + Methaneselenol (R09372, EC 1.8.1.9). Catalysed by thioredoxin reductase (NADPH): trxB.
